A KEGG organism pathway
Organism: Pseudomonas cimarronensis MAC6 (Prokaryotes > Bacteria > other Gammaproteobacteria > Pseudomonadales)
Genes are placed on KEGG's reference pathway by orthology. The organism may not use every step.
Only part of this genome's gene assignments is listed here.

[Genes]
  rpoB (ACOCLD_19705): DNA-directed RNA polymerase subunit beta [K03043; EC 2.7.7.6]
  rpoZ (ACOCLD_03795): DNA-directed RNA polymerase subunit omega [K03060; EC 2.7.7.6]

This pathway is RNA polymerase - Pseudomonas cimarronensis MAC6.
KEGG pathway pcim03020
Class: Genetic Information Processing > Transcription
